DUMP biosynthesis in Tenuifilum thalassicum

Class: Pyrimidine metabolism. Proteins placed by automatic annotation (unreviewed entries).

Sub-pathway: dUMP from dCTP (dUTP route)
Step 2 of 2: dUTP diphosphatase (EC 3.6.1.23). Genes: dut (FHG85_00025, A0A7D4BCM3)
  dUTP + H2O = dUMP + diphosphate + H(+) [RHEA:10248]
